immunodeficiency 31B
Mus musculus, Rat Genome Database disease ontology annotations

A primary immunodeficiency disease characterized by impaired cellular responses to interferons A, B, and G resulting increased susceptibility to mycobacteria, Salmonella, and viruses that has material basis in homozygous or compound heterozygous mutation in the STAT1 gene on chromosome 2q32.2.

Identifier: DOID:0111944
Synonyms: IMD31B; IMMUNODEFICIENCY 31B, MYCOBACTERIAL AND VIRAL INFECTIONS, AUTOSOMAL RECESSIVE; predisposition to severe viral infection due to STAT1 deficiency; STAT1 deficiency, autosomal recessive; susceptibility to viral and mycobacterial infections due to STAT1 deficiency
Parent terms: is a autosomal recessive disease; is a primary immunodeficiency disease; is a Mycobacterium Infections; is a viral infectious disease
Evidence codes: ISO sequence orthology

Genes annotated directly (1):
- Stat1 (signal transducer and activator of transcription 1): ISO from OMIM; ISO from ClinVar PMID:12590259
